DUMP biosynthesis in Gordonia aichiensis NBRC 108223

Class: Pyrimidine metabolism. Proteins placed by automatic annotation (unreviewed entries).

Sub-pathway: dUMP from dCTP
Step 1 of 1: dCTP deaminase (dUMP-forming) (EC 3.5.4.30). Genes: dcd (GOACH_21_00280, L7KMP4)
  dCTP + 2 H2O = dUMP + NH4(+) + diphosphate [RHEA:19205]

Sub-pathway: dUMP from dCTP (dUTP route)
Step 2 of 2: dUTP diphosphatase (EC 3.6.1.23). Genes: dut (GOACH_05_00930, L7KH62)
  dUTP + H2O = dUMP + diphosphate + H(+) [RHEA:10248]
